# MOB2
Organism: Homo sapiens
Evidence: text mining, prediction, high-throughput screens or automatic expansion of pathway diagrams; not curated as such by hand
Identifier: Q70IA6
Protein name: MOB kinase activator 2

Text-mined or predicted regulation:
Transcription factors without a cited paper, each regulates transcription of MOB2: ESR1 [ENCODE-proximal]